Pathway: Taurine and hypotaurine metabolism - Pseudoalteromonas sp. MT33b
KEGG pathway psmb00430
Organism: Pseudoalteromonas sp. MT33b (Prokaryotes > Bacteria > other Gammaproteobacteria > Pseudoalteromonas)
The steps and any description are KEGG's general ones. This genome's genes are matched to them by orthology.
Class: Metabolism > Metabolism of other amino acids

Phosphate acetyltransferase-acetate kinase pathway, acetyl-CoA => acetate (module M00579, complete in this genome):
(1) Acetyl-CoA <=> Acetyl phosphate. Acetyl-CoA + Orthophosphate <=> CoA + Acetyl phosphate (R00230, EC 2.3.1.8). Catalysed by phosphate acetyltransferase: pta (H3302_06800).
(2) Acetyl phosphate <=> Acetate. ATP + Acetate <=> ADP + Acetyl phosphate (R00315, EC 2.7.2.1). Catalysed by acetate kinase: H3302_06805.

Further reactions:
- L-Glutamate => 2-Oxoglutarate. L-Glutamate + NAD+ + H2O <=> 2-Oxoglutarate + Ammonia + NADH + H+ (R00243, EC 1.4.1.2). Catalysed by glutamate dehydrogenase: H3302_07225.
- Taurine => 5-L-Glutamyl-taurine. (5-L-Glutamyl)-peptide + Taurine <=> Peptide + 5-L-Glutamyl-taurine (R01687, EC 2.3.2.2). Catalysed by gamma-glutamyltranspeptidase / glutathione hydrolase: ggt (H3302_08100), ggt (H3302_10345), ggt (H3302_16900).
- L-Alanine <=> Pyruvate. L-Alanine + NAD+ + H2O <=> Pyruvate + Ammonia + NADH + H+ (R00396, EC 1.4.1.1). Catalysed by alanine dehydrogenase: ald (H3302_08575).

Compounds on the reference map, across all species:
Pyruvate; Acetyl-CoA; L-Glutamate; 2-Oxoglutarate; Acetate; L-Alanine; Acetaldehyde; Sulfite; L-Cysteine; Acetyl phosphate; Taurine; L-Cysteate; Hypotaurine; Sulfoacetaldehyde; 3-Sulfino-L-alanine; Cysteamine; Taurocyamine; N-Phosphotaurocyamine; Taurocholate; 2-Hydroxyethanesulfonate; 5-L-Glutamyl-taurine; Aminoacetaldehyde; Sulfoacetate; Sulfoacetyl-CoA

Modules complete in this genome:
- Phosphate acetyltransferase-acetate kinase pathway, acetyl-CoA => acetate (M00579)

Related pathways:
- Cysteine and methionine metabolism; Cyanoamino acid metabolism; Glutathione metabolism; Pyruvate metabolism; Sulfur metabolism
